phosphatidylserine and phosphatidylethanolamine biosynthesis I

Organism: Kalanchoe fedtschenkoi
Source: KfedtschenkoiCyc enzyme list, placed on PMN pathways by enzyme name (computationally predicted pathway/genome database)

Reactions in order:
1. a CDP-diacylglycerol + L-serine => CMP + a phosphatidylserine + H+ (EC 2.7.8.8; PHOSPHASERSYN-RXN)
   enzyme: phosphatidylserine synthase, encoded by Kaladp0050s0336, Kaladp0062s0009
2. a phosphatidylserine + H+ => a phosphatidylethanolamine + CO2 (EC 4.1.1.65; PHOSPHASERDECARB-RXN)
   enzyme: phosphatidylserine decarboxylase, encoded by Kaladp0011s0136, Kaladp0079s0097, Kaladp0062s0201, Kaladp0048s0047

Genes (6): Kaladp0050s0336, Kaladp0062s0009, Kaladp0011s0136, Kaladp0079s0097, Kaladp0062s0201, Kaladp0048s0047

Identifier: PWY-5669
Pathway class: Phosphatidylethanolamine Biosynthesis; Phosphatidylserine Biosynthesis
Linked pathways: glycerone phosphate -> glycolysis I (from glucose 6-phosphate); a CDP-diacylglycerol -> CDP-diacylglycerol biosynthesis I
Evidence in the reference record: experimental

Summary (from the reference record of this pathway):
Phospholipids are the major structural components of biological membranes in plants, animals, and yeasts. In plants, phospholipids predominate extra-chloroplast membranes including the plasma membrane, mitochondria membrane, endoplasmic reticulum, and microsomal membrane, with phosphatidylcholine and phosphatidylethanolamine being the major constituents. Phospholipids are mostly synthesized in the endoplasmic reticulum membrane. Once synthesized, they are transported to other phospholipid containing membranes. There are at least three different pathways contribute to phosphatidylethanolamine biosynthesis, the decarboxylation pathway (depicted here), the phosphoethanolamine transfer pathway (phosphatidylethanolamine biosynthesis II), and the base (head group) exchange reaction (an L-1-phosphatidylethanolamine + L-serine → a 3-O-sn-phosphatidyl-L-serine + ethanolamine). The phosphoethanolamine transfer pathway (phosphatidylethanolamine biosynthesis II) is believed to be the major pathway in phosphatidylserine biosynthesis.
